Organism: Methanolacinia petrolearia DSM 11571, genome GCF_000147875.1 (Euryarchaeota); 11 of 11 orthologous groups of one pathway present.

- PrsA, Phosphoribosylpyrophosphate synthetase (COG0462; EC 2.7.6.1): MPET_RS01065 (WP_013328165.1, 283 aa)
  D-ribose 5-phosphate + ATP = 5-phospho-alpha-D-ribose 1-diphosphate + AMP + H(+)
- HisG, ATP phosphoribosyltransferase (COG0040; EC 2.4.2.17): MPET_RS11420 (WP_013330189.1, 294 aa)
  1-(5-phospho-beta-D-ribosyl)-ATP + diphosphate = 5-phospho-alpha-D-ribose 1-diphosphate + ATP
- HisI2, Phosphoribosyl-ATP pyrophosphohydrolase (COG0140; EC 3.6.1.31): MPET_RS11870 (WP_013330277.1, 97 aa)
  1-(5-phospho-beta-D-ribosyl)-ATP + H2O = 1-(5-phospho-beta-D-ribosyl)-5'-AMP + diphosphate + H(+)
- HisI1, Phosphoribosyl-AMP cyclohydrolase (COG0139; EC 3.5.4.19): MPET_RS09190 (WP_048131083.1, 128 aa)
  1-(5-phospho-beta-D-ribosyl)-5'-AMP + H2O = 1-(5-phospho-beta-D-ribosyl)-5-[(5-phospho-beta-D-ribosylamino)methylideneamino]imidazole-4-carboxamide
- HisA, Phosphoribosylformimino-5-aminoimidazole carboxamide ribonucleotide (ProFAR) isomerase (COG0106; EC 5.3.1.16): MPET_RS11415 (WP_013330188.1, 236 aa)
  1-(5-phospho-beta-D-ribosyl)-5-[(5-phospho-beta-D-ribosylamino)methylideneamino]imidazole-4-carboxamide = 5-[(5-phospho-1-deoxy-D-ribulos-1-ylimino)methylamino]-1-(5-phospho-beta-D-ribosyl)imidazole-4-carboxamide
- HisF, Imidazole glycerol-phosphate, synthase subunit (COG0107; EC 4.3.2.10): MPET_RS13005 (WP_013330494.1, 268 aa)
  5-[(5-phospho-1-deoxy-D-ribulos-1-ylimino)methylamino]-1-(5-phospho-beta-D-ribosyl)imidazole-4-carboxamide + L-glutamine = D-erythro-1-(imidazol-4-yl)glycerol 3-phosphate + 5-amino-1-(5-phospho-beta-D-ribosyl)imidazole-4-carboxamide + L-glutamate + H(+)
- HisH, Imidazole glycerol-phosphate synthase, glutamine amidotransferase subunit (COG0118; EC 4.3.2.10): MPET_RS08040 (WP_013329520.1, 200 aa)
  5-[(5-phospho-1-deoxy-D-ribulos-1-ylimino)methylamino]-1-(5-phospho-beta-D-ribosyl)imidazole-4-carboxamide + L-glutamine = D-erythro-1-(imidazol-4-yl)glycerol 3-phosphate + 5-amino-1-(5-phospho-beta-D-ribosyl)imidazole-4-carboxamide + L-glutamate + H(+)
- HisB2, Imidazole glycerol-phosphate dehydratase (COG0131; EC 4.2.1.19): MPET_RS11410 (WP_013330187.1, 192 aa)
  D-erythro-1-(imidazol-4-yl)glycerol 3-phosphate = 3-(imidazol-4-yl)-2-oxopropyl phosphate + H2O
- HisB1/GmhB, Histidinol phosphatase, HAD superfamily (COG0241; EC 3.1.3.15): MPET_RS07075 (WP_013329331.1, 184 aa)
  L-histidinol phosphate + H2O = L-histidinol + phosphate
- HIS2, Histidinol phosphatase, PHP family (COG1387; EC 3.1.3.15): MPET_RS10980 (WP_013330101.1, 215 aa)
  L-histidinol phosphate + H2O = L-histidinol + phosphate
- HisD, Histidinol dehydrogenase (COG0141; EC 1.1.1.23): MPET_RS12080 (WP_013330319.1, 415 aa)
  L-histidinol + 2 NAD(+) + H2O = L-histidine + 2 NADH + 3 H(+)

Pathway or system: Histidine biosynthesis.
